Organism: Eragrostis curvula
Source: MapMan bin assignment (PLAZA 5.0)

Genes assigned to this bin (5):
EJB05_17231, EJB05_36643, EJB05_46258, EJB05_50042, EJB05_55601

MapMan bin: Chromatin organisation > histone chaperone activities > histone chaperone (NAP)
Identifier: 12.2.6
Parent bin: Chromatin organisation > histone chaperone activities
